D-glycero-D-manno-heptose 7-phosphate biosynthesis in Oleidesulfovibrio alaskensis G20

Class: Carbohydrate biosynthesis. Proteins placed by automatic annotation (unreviewed entries).

Sub-pathway: D-glycero-alpha-D-manno-heptose 7-phosphate and D-glycero-beta-D-manno-heptose 7-phosphate from sedoheptulose 7-phosphate
Step 1 of 1: D-sedoheptulose-7-phosphate isomerase (EC 5.3.1.28). Genes: gmhA (Dde_2619, Q30Y31)
  2 D-sedoheptulose 7-phosphate = D-glycero-alpha-D-manno-heptose 7-phosphate + D-glycero-beta-D-manno-heptose 7-phosphate [RHEA:27489]
